Roseitalea-porphyridii (paromita98/RECONSTRUCTION-OF-GENOME-SCALE-METABOLIC-MODEL): pyrimidine deoxyribonucleotide phosphorylation
Organism: Roseitalea porphyridii
15 reactions and 3 genes.

reaction | equation | compartment | EC | gene rule | PMID
rxn00107_c0: ATP:2'-deoxy-5-hydroxymethylcytidine-5'-diphosphate phosphotransferase | ATP + 2'-Deoxy-5-hydroxymethylcytidine-5'-diphosphate <=> ADP + 2'-Deoxy-5-hydroxymethylcytidine-5'-triphosphate | cytosol | 2.7.4.6 | NZ_CP036532_1_1356073_1356492 | -
rxn00117_c0: ATP:UDP phosphotransferase | ATP + UDP <=> ADP + UTP | cytosol | 2.7.4.6 | NZ_CP036532_1_1356073_1356492 | -
rxn00237_c0: ATP:GDP phosphotransferase | ATP + GDP <=> ADP + GTP | cytosol | 2.7.4.6 | NZ_CP036532_1_1356073_1356492 | -
rxn00238_c0: ATP:nucleoside-diphosphate phosphotransferase | ATP + NDP <=> ADP + NTP | cytosol | 2.7.4.6 | NZ_CP036532_1_1356073_1356492 | -
rxn00409_c0: ATP:CDP phosphotransferase | ATP + CDP <=> ADP + CTP | cytosol | 2.7.4.6 | NZ_CP036532_1_1356073_1356492 | -
rxn00515_c0: ATP:IDP phosphotransferase | ATP + IDP <=> ADP + ITP | cytosol | 2.7.4.6 | NZ_CP036532_1_1356073_1356492 | -
rxn00839_c0: ATP:dADP phosphotransferase | ATP + dADP <=> ADP + dATP | cytosol | 2.7.4.6 | NZ_CP036532_1_1356073_1356492 | -
rxn01353_c0: ATP:dGDP phosphotransferase | ATP + dGDP <=> ADP + dGTP | cytosol | 2.7.4.6 | NZ_CP036532_1_1356073_1356492 | -
rxn01513_c0: ATP:dTMP phosphotransferase | H+ + ATP + dTMP <=> ADP + dTDP | cytosol | 2.7.4.12, 2.7.4.13, 2.7.4.9 | NZ_CP036532_1_1837467_1836829 | -
rxn01512_c0: ATP:dTDP phosphotransferase | ATP + dTDP <=> ADP + TTP | cytosol | 2.7.4.6 | NZ_CP036532_1_1356073_1356492 | -
rxn01517_c0: ATP:dUMP phosphotransferase | H+ + ATP + dUMP <=> ADP + dUDP | cytosol | 2.7.4.12, 2.7.4.13, 2.7.4.9 | NZ_CP036532_1_1837467_1836829 | -
rxn01678_c0: ATP:dUDP phosphotransferase | ATP + dUDP <=> ADP + dUTP | cytosol | 2.7.4.6 | NZ_CP036532_1_1356073_1356492 | -
rxn01673_c0: ATP:dCDP phosphotransferase | ATP + dCDP <=> ADP + dCTP | cytosol | 2.7.4.6 | NZ_CP036532_1_1356073_1356492 | -
rxn02517_c0: ATP:dIDP phosphotransferase | ATP + dIDP <=> ADP + dITP | cytosol | 2.7.4.6 | NZ_CP036532_1_1356073_1356492 | -
rxn06630_c0: ATP:deoxynucleoside-phosphate phosphotransferase | ATP + Deoxynucleoside phosphate <=> ADP + Deoxynucleoside diphosphate | cytosol | 2.7.4.25, 2.7.4.14, 2.7.4.13 | NZ_CP036532_1_3103479_3102850 | -